MapMan bin: Secondary metabolism > phenolics > flavonoid biosynthesis > chalcones > chalcone synthase activity > chalcone synthase (CHS)
Species: Solanum lycopersicum
Database: MapMan bin assignment (MapMan store resource 539)
Identifier: 9.2.2.2.1.1
Parent bin: Secondary metabolism > phenolics > flavonoid biosynthesis > chalcones > chalcone synthase activity

Genes assigned to this bin (4):
- CHS1 (chalcone synthase)
- Solyc12g098090
- CHS2 (chalcone synthase)
- LOC101245061 (chalcone synthase B)
